Lysine metabolism in Sphingomonas dokdonensis DSM 21029
Subsystem of EMBL GEMs Sphingomonas dokdonensis DSM 21029, a genome-scale metabolic model of Sphingomonas dokdonensis DSM 21029. It holds 16 reactions and 7 genes.
The model file names no subsystems; reactions are grouped by the subsystem or pathway that their identifiers have in BiGG, VMH, KEGG or MetaCyc, so a group may be only a fragment of its pathway.

reaction | equation | compartment | EC | gene rule | PMID
LYSMO: Lysine oxygenase | L-Lysine + O2 => CO2 + H+ + H2O + 5-Aminopentanamide | cytosol | 1.13.12.2 | - | -
APENTAMAH | H2O + 5-Aminopentanamide => 5-Aminopentanoate + Ammonia | cytosol | 3.5.1.30 | - | -
APTNAT: 5-aminopentanoate:2-oxoglutarate aminotransferase | 2-Oxoglutarate + 5-Aminopentanoate <=> L-Glutamate + 5-Oxopentanoate | cytosol | 2.6.1.48 | - | -
AATA: 2 aminoadipate transaminase | L-Glutamate + 2 Oxoadipate <=> 2-Oxoglutarate + L 2 Aminoadipate | cytosol | 2.6.1.39 | - | -
DLYSOXGAT: D Lysine2 oxoglutarate aminotransferase | 2-Oxoglutarate + D-Lysine <=> D-Glutamate + 6-Amino-2-oxohexanoate | cytosol | - | - | -
AOXHEXCYCL: PPD2CSPp spontaneous cyclization reaction | 6-Amino-2-oxohexanoate <=> H2O + Delta1-Piperideine-2-carboxylate | cytosol | - | - | -
1PPDCRc: L PipecolateNADP 2 oxidoreductase | H+ + Nicotinamide adenine dinucleotide phosphate - reduced + Delta1-Piperideine-2-carboxylate => Nicotinamide adenine dinucleotide phosphate + L-Pipecolate | cytosol | 1.5.1.21 | - | -
LPCOXc: L Pipecolateoxygen 1 6 oxidoreductase | O2 + L-Pipecolate => H+ + Hydrogen peroxide + 2,3,4,5-Tetrahydropyridine-2-carboxylate | cytosol | 1.5.3.7 | WP_088365843.1 | -
AADSACYCL: AAPSAS | H+ + H2O + 2,3,4,5-Tetrahydropyridine-2-carboxylate <=> L 2 Aminoadipate 6 semialdehyde | cytosol | 1.2.1.31, 1.4.1.18 | - | -
AASAD3: L-aminoadipate-semialdehyde dehydrogenase (NADH) | H2O + Nicotinamide adenine dinucleotide + L 2 Aminoadipate 6 semialdehyde => 2 H+ + Nicotinamide adenine dinucleotide - reduced + L 2 Aminoadipate | cytosol | 1.2.1.31 | - | -
OXPTNDH: Glutarate-semialdehyde:NAD+ oxidoreductase | H2O + Nicotinamide adenine dinucleotide + 5-Oxopentanoate => 2 H+ + Nicotinamide adenine dinucleotide - reduced + Glutarate | cytosol | 1.2.1.20 | WP_088368195.1 or WP_088368225.1 | -
GLCOAS: Glutaryl-CoA synthetase | ATP + Coenzyme A + Glutarate => ADP + Phosphate + Glutaryl-CoA | cytosol | 6.2.1.6 | WP_088365565.1 | -
GLUTCOADHc: Glutaryl-CoA dehydrogenase (citosol) | Flavin adenine dinucleotide oxidized + H+ + Glutaryl-CoA => Crotonoyl-CoA + CO2 + Flavin adenine dinucleotide reduced | cytosol | 1.3.99.7 | WP_088365986.1 | -
LYSRC: Lysine racemase | L-Lysine <=> D-Lysine | cytosol | 5.1.1.9 | - | -
OXOADLR: 2 Oxoadipatelipoamde 2 oxidoreductase decarboxylating and acceptor succinylating | H+ + 2 Oxoadipate + Lipoamide => CO2 + S-Glutaryldihydrolipoamide | cytosol | 1.2.4.2 | WP_088365563.1 | -
GLCOASYNT: Glutaryl CoAdihydrolipoamide S succinyltransferase | Coenzyme A + S-Glutaryldihydrolipoamide => Dihydrolipoamide + Glutaryl-CoA | cytosol | 2.3.1.61 | WP_088365564.1 | -

Genes: WP_088365565.1, WP_088365564.1, WP_088365986.1, WP_088365843.1, WP_088365563.1, WP_088368195.1, WP_088368225.1